Urate degradation in Amycolatopsis eburnea

Class: Purine metabolism. Proteins placed by automatic annotation (unreviewed entries).

Sub-pathway: (S)-allantoin from urate
Step 1 of 3: factor independent urate hydroxylase (EC 1.7.3.3). Genes: pucL (EIY87_05630, A0A427TJH7)
  urate + O2 + H2O = 5-hydroxyisourate + H2O2 [RHEA:21368]
